# Phytohormone action > brassinosteroid > perception and signal transduction > protein phosphatase (BSU/BSL)

Organism: Lotus japonicus
Source: MapMan bin assignment (MapMan store resource 543)

Genes assigned to this bin (3):
- lotjagi3g1v0183500
- lotjagi3g1v0471100
- lotjagi5g1v0261000

Identifier: 11.3.2.2
Parent bin: Phytohormone action > brassinosteroid > perception and signal transduction
